One subsystem of EMBL GEMs Fodinicurvata sediminis DSM 21159, a genome-scale metabolic model of Fodinicurvata sediminis DSM 21159: 9 reactions and 7 genes.
The model file names no subsystems; reactions are grouped by the subsystem or pathway that their identifiers have in BiGG, VMH, KEGG or MetaCyc, so a group may be only a fragment of its pathway.

- N2-Acetyl-L-ornithine + H2O -> Acetate + L Ornithine in the cytosol. Acetylornithine deacetylase (EC 3.5.1.14, 3.5.1.16), no gene assigned.
- 2-Oxoglutarate + L Ornithine -> L-Glutamate + L-Glutamate 5-semialdehyde in the cytosol. Ornithine transaminase (EC 2.6.1.13), encoded by WP_022728463.1.
- L-Glutamate + 3-(Imidazol-4-yl)-2-oxopropyl phosphate -> 2-Oxoglutarate + H+ + L-Histidinol phosphate in the cytosol. Histidinol phosphate transaminase (EC 2.6.1.9), encoded by WP_022727941.1 or WP_022728080.1.
- (R)-2,3-Dihydroxy-3-methylpentanoate -> H2O + R 2 Oxo 3 methylpentanoate in the cytosol. Dihydroxy acid dehydratase  2 3 dihydroxy 3 methylpentanoate, encoded by WP_026988924.1.
- H2O + L-Isoleucine + NAD+ <-> H+ + NADH + Ammonium + R 2 Oxo 3 methylpentanoate in the cytosol. Isoleucine dehydrogenase (EC 1.4.1.20, 1.4.1.9), no gene assigned.
- Reduced glutathione + H2O <-> Cys-Gly + L-Glutamate in the extracellular space. Gamma glutamyltransferase (EC 3.4.19, 3.4.19.13), encoded by WP_026989348.1.
- D-erythro-1-(Imidazol-4-yl)glycerol 3-phosphate + H+ -> H2O + 3-(Imidazol-4-yl)-2-oxopropyl phosphate in the cytosol. Imidazoleglycerol phosphate dehydratase (EC 4.2.1.19), encoded by WP_026989176.1.
- O-Succinyl-L-homoserine + Methanethiol -> H+ + L-Methionine + Succinate in the cytosol. O succinylhomoserine lyase  methanethiol (EC 4.2.99.9), no gene assigned.
- L-Cysteine + H2O -> H+ + Hydrogen sulfide + Ammonium + Pyruvate in the cytosol. Tryptophanase  L cysteine (EC 4.4.1.1, 4.4.1.28, 4.4.1.8), encoded by WP_022729529.1.

Genes: WP_026988924.1, WP_026989348.1, WP_022727941.1, WP_022728080.1, WP_026989176.1, WP_022728463.1, WP_022729529.1

Subsystem: Amino acids and related molecules